# Protein modification > S-nitrosylation > S-nitrosoglutathione reductase (GSNOR)

Organism: Zostera marina
Source: MapMan bin assignment (PLAZA 5.0)

Genes assigned to this bin (1):
- Zosma01g38230

Identifier: 18.7.1
Parent bin: Protein modification > S-nitrosylation
